Oxidative phosphorylation in Mycolicibacterium flavescens

Class: Energy metabolism. Proteins placed by automatic annotation (unreviewed entries).

Member: cytochrome-c oxidase (EC 7.1.1.9). Genes: BHQ18_11835 (A0A1E3RJR5), BHQ18_01435 (A0A1E3RT79)
  4 Fe(II)-[cytochrome c] + O2 + 8 H(+)(in) = 4 Fe(III)-[cytochrome c] + 2 H2O + 4 H(+)(out) [RHEA:11436]
